L-leucine biosynthesis in Polynucleobacter brandtiae

Class: Amino-acid biosynthesis. Proteins placed by automatic annotation (unreviewed entries).

Sub-pathway: L-leucine from 3-methyl-2-oxobutanoate
Step 1 of 4: 2-isopropylmalate synthase (EC 2.3.3.13). Genes: leuA (B0G85_1849, A0A2M8VJ35)
  3-methyl-2-oxobutanoate + acetyl-CoA + H2O = (2S)-2-isopropylmalate + CoA + H(+) [RHEA:21524]
Step 2 of 4: 3-isopropylmalate dehydratase (EC 4.2.1.33). Genes: leuC (B0G85_0229, A0A2M8VYA8), leuD (B0G85_0227, A0A2M8VYE1)
  (2R,3S)-3-isopropylmalate = (2S)-2-isopropylmalate [RHEA:32287]
Step 3 of 4: 3-isopropylmalate dehydrogenase (EC 1.1.1.85). Genes: leuB (B0G85_0226, A0A2M8VY93)
  (2R,3S)-3-isopropylmalate + NAD(+) = 4-methyl-2-oxopentanoate + CO2 + NADH [RHEA:32271]
Step 4 of 4: branched-chain-amino-acid transaminase (EC 2.6.1.42). Genes: ilvE (B0G85_1384, A0A2M8VQ59)
  L-isoleucine + 2-oxoglutarate = (S)-3-methyl-2-oxopentanoate + L-glutamate [RHEA:24801]
  L-leucine + 2-oxoglutarate = 4-methyl-2-oxopentanoate + L-glutamate [RHEA:18321]
  L-valine + 2-oxoglutarate = 3-methyl-2-oxobutanoate + L-glutamate [RHEA:24813]
